# LOC101509915 targets

Organism: Cicer arietinum
Source: PlantRegMap
Method: promoter scan with the factor's binding motif, no further support

Genes with the motif in their promoter (250):
LOC101488414, LOC101488453, LOC101488470, LOC101488487, LOC101488566, LOC101488764, LOC101488783, LOC101488789, LOC101488810, LOC101488841, LOC101488984, LOC101489414, LOC101489467, LOC101489657, LOC101489936, LOC101490081, LOC101490658, LOC101490903, LOC101491021, LOC101491218, LOC101491257, LOC101491284, LOC101491666, LOC101491859, LOC101492352,
LOC101492421, LOC101492490, LOC101492666, LOC101492668, LOC101492864, LOC101492946, LOC101492955, LOC101493097, LOC101493103, LOC101493325, LOC101493372, LOC101493414, LOC101493546, LOC101493616, LOC101493632, LOC101493809, LOC101493874, LOC101493936, LOC101494316, LOC101494357, LOC101494362, LOC101494371, LOC101494428, LOC101494432, LOC101494440,
LOC101494525, LOC101494572, LOC101494618, LOC101494625, LOC101494812, LOC101494928, LOC101495149, LOC101495188, LOC101495225, LOC101495420, LOC101495452, LOC101495526, LOC101495747, LOC101495836, LOC101495908, LOC101495919, LOC101496016, LOC101496026, LOC101496032, LOC101496103, LOC101496742, LOC101496934, LOC101497142, LOC101497171, LOC101497181,
LOC101497496, LOC101497701, LOC101497777, LOC101497891, LOC101497969, LOC101498020, LOC101498184, LOC101498237, LOC101498257, LOC101498399, LOC101498462, LOC101498576, LOC101498686, LOC101498701, LOC101498816, LOC101498857, LOC101498968, LOC101498993, LOC101499112, LOC101499238, LOC101499257, LOC101499292, LOC101499327, LOC101499408, LOC101499585,
LOC101499695, LOC101499726, LOC101499893, LOC101499895, LOC101500028, LOC101500051, LOC101500179, LOC101500249, LOC101500329, LOC101500604, LOC101500900, LOC101501117, LOC101501126, LOC101501166, LOC101501325, LOC101501537, LOC101501569, LOC101501570, LOC101501928, LOC101502105, LOC101502126, LOC101502756, LOC101502760, LOC101502800, LOC101502801,
LOC101502915, LOC101502916, LOC101503220, LOC101503352, LOC101503457, LOC101504120, LOC101504284, LOC101504323, LOC101504550, LOC101504630, LOC101504761, LOC101504929, LOC101505073, LOC101505108, LOC101505172, LOC101505256, LOC101505322, LOC101505582, LOC101505739, LOC101505774, LOC101505998, LOC101506095, LOC101506195, LOC101506340, LOC101506510,
LOC101506771, LOC101507003, LOC101507042, LOC101507271, LOC101507314, LOC101507752, LOC101507839, LOC101508048, LOC101508066, LOC101508099, LOC101508143, LOC101508358, LOC101508512, LOC101508797, LOC101508803, LOC101508883, LOC101509189, LOC101509203, LOC101509263, LOC101509414, LOC101509433, LOC101509523, LOC101509737, LOC101509925, LOC101510013,
LOC101510080, LOC101510130, LOC101510247, LOC101510645, LOC101510674, LOC101510725, LOC101510844, LOC101510910, LOC101510912, LOC101510931, LOC101511002, LOC101511023, LOC101511024, LOC101511127, LOC101511417, LOC101511436, LOC101511439, LOC101511524, LOC101511718, LOC101511775, LOC101511841, LOC101511984, LOC101512109, LOC101512218, LOC101512299,
LOC101512377, LOC101512383, LOC101512431, LOC101512762, LOC101512871, LOC101512989, LOC101513066, LOC101513309, LOC101513456, LOC101513548, LOC101513863, LOC101513930, LOC101513950, LOC101514062, LOC101514187, LOC101514305, LOC101514384, LOC101514765, LOC101515282, LOC101515368, LOC101515457, LOC101515491, LOC101515496, LOC101515727, LOC101515742,
LOC101515745, LOC101515775, LOC105851080, LOC105851210, LOC105851534, LOC105851578, LOC105851611, LOC105851994, LOC105852426, LOC105852565, LOC105852599, LOC105852643, LOC105852667, LOC105852682, LOC105852733, LOC105852777, LOC105852836, LOC105852876, LOC105853045, LOC105853079, TRNAE-CUC, TRNAI-AAU, TRNAK-CUU, TRNAL-AAG, TRNAS-AGA

Product: zinc finger protein ZAT9-like
